Oxidative phosphorylation in Yoonia maritima

Class: Energy metabolism. Proteins placed by automatic annotation (unreviewed entries).

Member: cytochrome-c oxidase (EC 7.1.1.9). Genes: CLV80_10790 (A0A2T0VXW2), CLV80_104377 (A0A2T0W1B2)
  4 Fe(II)-[cytochrome c] + O2 + 8 H(+)(in) = 4 Fe(III)-[cytochrome c] + 2 H2O + 4 H(+)(out) [RHEA:11436]
Other members. Genes: CLV80_10793 (A0A2T0VXW4)
